Organism: Persephonella marina EX-H1, genome GCF_000021565.1 (Aquificota); 4 of 7 orthologous groups of one pathway present.

- PncA, Ureidoacrylate amidohydrolase (COG1335; EC 3.5.1.110): PERMA_RS01605 (WP_015899029.1, 194 aa)
- RidA, Enamine deaminase RidA (COG0251; EC 3.5.99.10): PERMA_RS08160 (WP_012675451.1, 124 aa)
- NfnB, Malonic semialdehyde reductase (COG0778; EC 1.1.1.298): PERMA_RS05015 (WP_012675487.1, 199 aa)
- RutF, NADH-flavin reductase (COG1853; EC 1.5.1.42): PERMA_RS08230 (WP_015898994.1, 202 aa)
Not found in this genome: SsuD (COG2141), YdfG (COG4221), UraA (COG2233)

Pathway or system: Pyrimidine degradation.
